CTP biosynthesis via de novo pathway in Sungouiella intermedia

Class: Pyrimidine metabolism. Proteins placed by automatic annotation (unreviewed entries).

Sub-pathway: CTP from UDP
Step 2 of 2: CTP synthase (glutamine hydrolyzing) (EC 6.3.4.2). Genes: SAMEA4029010_CIC11G00000001151 (A0A1L0BWA7)
  UTP + L-glutamine + ATP + H2O = CTP + L-glutamate + ADP + phosphate + 2 H(+) [RHEA:26426]
